Nucleotide metabolism > deoxynucleotides > biosynthesis
Zea mays, MapMan bin assignment (MapMan store resource 537)

Identifier: 6.3.1
Parent bin: Nucleotide metabolism > deoxynucleotides
Child terms with annotated genes: Nucleotide metabolism > deoxynucleotides > biosynthesis > ribonucleoside-diphosphate reductase heterodimer (5); Nucleotide metabolism > deoxynucleotides > biosynthesis > thymidylate synthase (4)

Nucleotide metabolism > deoxynucleotides > biosynthesis > ribonucleoside-diphosphate reductase heterodimer (5):
LOC110017794, LOC100502278, LOC100192012, LOC100284475, LOC100193273

Nucleotide metabolism > deoxynucleotides > biosynthesis > thymidylate synthase (4):
- LOC100286018 (uncharacterized LOC100286018)
- LOC103644908 (bifunctional dihydrofolate reductase-thymidylate synthase-like)
- LOC103653497 (bifunctional dihydrofolate reductase-thymidylate synthase-like)
- LOC541707 (bifunctional dihydrofolate reductase-thymidylate synthase)
